D-alanine biosynthesis in Serinibacter arcticus

Class: Amino-acid biosynthesis. Proteins placed by automatic annotation (unreviewed entries).

Sub-pathway: D-alanine from L-alanine
Step 1 of 1: alanine racemase (EC 5.1.1.1). Genes: alr (C8046_07030, A0A2U1ZTX8), SERN_0491 (A0A4Z1E531)
  L-alanine = D-alanine [RHEA:20249]
